2'-deoxymugineic acid phytosiderophore biosynthesis

Organism: Brachypodium distachyon
Source: BrachyCyc Gramene table (computationally predicted pathway/genome database)

Reactions in order:
1. ATP + L-methionine + H2O => S-adenosyl-L-methionine + phosphate + diphosphate (EC 2.5.1.6; S-ADENMETSYN-RXN)
   enzyme: methionine adenosyltransferase activity, encoded by BRADI2G11250, BRADI2G12160, BRADI2G12150
   enzyme: ORF, encoded by BRADI1G45890
2. S-adenosyl-L-methionine => 3 H+ + L-nicotianamine + 3 S-methyl-5'-thioadenosine (EC 2.5.1.43; 2.5.1.43-RXN)
   enzyme: ORF, encoded by BRADI3G21040, BRADI1G17090, BRADI1G64487, BRADI1G64500, BRADI3G45350
   enzyme: oxidoreductase activity, encoded by BRADI3G10520
3. L-nicotianamine + 2-oxoglutarate <=> L-glutamate + 3''-deamino-3''-oxonicotianamine (EC 2.6.1.80; 2.6.1.80-RXN)
   enzyme: unnamed (annotated "cellular amino acid and derivative metabolic process"), encoded by BRADI1G41740, BRADI4G16430, BRADI4G16440, BRADI3G11430
4. 3''-deamino-3''-oxonicotianamine + NAD(P)H + H+ => 2'-deoxymugineate + NAD(P)+ (EC 1.1.1.285; 1.1.1.285-RXN)
   no enzyme is linked to this step in the database

Genes (14): BRADI2G11250, BRADI2G12160, BRADI1G45890, BRADI2G12150, BRADI3G21040, BRADI1G17090, BRADI1G64487, BRADI3G10520, BRADI1G64500, BRADI3G45350, BRADI1G41740, BRADI4G16430, BRADI4G16440, BRADI3G11430

Identifier: PWY-5912
Synonyms: DMA biosynthesis; Fe acquisition; iron acquisition; strategy II Fe-acquisition
Pathway class: Siderophore and Metallophore Biosynthesis
Linked pathways: 2'-deoxymugineate -> Fe(III)-reduction and Fe(II) transport -> Fe(III)-phytosiderophore transport -> hydroxylated mugineic acid phytosiderophore biosynthesis
Expected taxonomic range: Poaceae
Expected taxonomic range: Poaceae
References: PMID 16926158, 18034312, 15781441, 17951455, 11346963

Summary (from the reference record of this pathway):
Higher plants display different mechanisms of iron absorption the dicots and non-grass monocots extrude both protons and reducing substances from the roots and increase ferric reductases activity in the root plasma membrane in response to Fe deficiency referred to as Strategy I or Fe(III)-reduction and Fe(II) transport. The graminaceous monocots or Strategy II plants solubilize Fe by secreting phytosiderophores or mugineate's as seen in Fe(III)-phytosiderophore transport. The uptake is said to be facilitated by a putative transporter for the phytosiderophore-ferric Fe(III)-PS complex without a reduction process. The secreted mugineate's solubilize Fe3+ in the rhizosphere and is reabsorbed as Fe(III)-MA complex into the root plasma membrane [PMID 15781441]. Among the grasses rice is the least efficient in Fe uptake and is prone to Fe deficiency. A mutant isolated with a defective nicotianamine transferase 1 NAAT enzyme exhibited higher Fe accumulation, it is shown that the interruption of MA biosynthesis increases the plant's potential to trigger latent Fe-accumulation systems in rice [PMID 17951455]. NAS and NAATactivities have to increase for a corresponding increase in the secretion of MA's in Fe-deficient plants. Metabolic engineering of these enzymes in Fe-deficient crops is a desired goal in agricultural biotechnology. Hordeum vulgare is resistant to Fe deficiency and most of the genes and corresponding enzymes of mugineate biosynthetic pathway have been isolated and characterized [PMID 11346963]. All these enzymes are expressed in roots of Fe-deficient plants.
